Pathway: Vitamin B6 metabolism - Brevundimonas mediterranea
KEGG pathway bmed00750
Organism: Brevundimonas mediterranea (Prokaryotes > Bacteria > Alphaproteobacteria > Brevundimonas)
Projected from a reference pathway through KEGG orthologs, so not all of it need apply to this organism.
Class: Metabolism > Metabolism of cofactors and vitamins

[Pyridoxal phosphate biosynthesis, erythrose-4P => pyridoxal-P (module M00124, partly present)]
1. D-Erythrose 4-phosphate <=> 4-Phospho-D-erythronate. Reaction R01825. No gene is listed for this step.
2. 4-Phospho-D-erythronate <=> 2-Oxo-3-hydroxy-4-phosphobutanoate. Reaction R04210. No gene is listed for this step.
3. 2-Oxo-3-hydroxy-4-phosphobutanoate <=> O-Phospho-4-hydroxy-L-threonine. O-Phospho-4-hydroxy-L-threonine + 2-Oxoglutarate <=> 2-Oxo-3-hydroxy-4-phosphobutanoate + L-Glutamate (R05085, EC 2.6.1.52). Catalysed by phosphoserine aminotransferase: GYM46_03980.
4. O-Phospho-4-hydroxy-L-threonine => 2-Amino-3-oxo-4-phosphonooxybutyrate. O-Phospho-4-hydroxy-L-threonine + NAD+ <=> 2-Amino-3-oxo-4-phosphonooxybutyrate + NADH + H+ (R05681, EC 1.1.1.262). Catalysed by 4-hydroxythreonine-4-phosphate dehydrogenase: pdxA (GYM46_15705).
5. 2-Amino-3-oxo-4-phosphonooxybutyrate => 3-Amino-2-oxopropyl phosphate. 2-Amino-3-oxo-4-phosphonooxybutyrate <=> 3-Amino-2-oxopropyl phosphate + CO2 (R07406, EC 1.1.1.262). Catalysed by 4-hydroxythreonine-4-phosphate dehydrogenase: pdxA.
6. 3-Amino-2-oxopropyl phosphate => Pyridoxine phosphate. 3-Amino-2-oxopropyl phosphate + 1-Deoxy-D-xylulose 5-phosphate <=> Pyridoxine phosphate + Orthophosphate + 2 H2O (R05838, EC 2.6.99.2). Catalysed by pyridoxine 5-phosphate synthase: GYM46_15135.
7. Pyridoxine phosphate => Pyridoxal phosphate. Pyridoxine phosphate + Oxygen <=> Hydrogen peroxide + Pyridoxal phosphate (R00278, EC 1.4.3.5). Catalysed by pyridoxamine 5'-phosphate oxidase: pdxH (GYM46_13385).

[Further reactions]
- O-Phospho-4-hydroxy-L-threonine => 4-Hydroxy-L-threonine. O-Phospho-4-hydroxy-L-threonine + H2O <=> 4-Hydroxy-L-threonine + Orthophosphate (R05086, EC 4.2.3.1). Catalysed by threonine synthase: GYM46_04310.
- Pyridoxine <=> Pyridoxal. Pyridoxine + Oxygen <=> Pyridoxal + Hydrogen peroxide (R01711, EC 1.4.3.5). Catalysed by pyridoxamine 5'-phosphate oxidase: pdxH.
- Pyridoxamine phosphate => Pyridoxal phosphate. Pyridoxamine phosphate + H2O + Oxygen <=> Pyridoxal phosphate + Ammonia + Hydrogen peroxide (R00277, EC 1.4.3.5). Catalysed by pyridoxamine 5'-phosphate oxidase: pdxH.
- Pyridoxamine <=> Pyridoxal. Pyridoxamine + H2O + Oxygen <=> Pyridoxal + Ammonia + Hydrogen peroxide (R01710, EC 1.4.3.5). Catalysed by pyridoxamine 5'-phosphate oxidase: pdxH.
